# Flagellar assembly - Gluconacetobacter diazotrophicus PA1 5 (Brazil)
KEGG pathway gdi02040
Organism: Gluconacetobacter diazotrophicus PA1 5 (Brazil) (Prokaryotes > Bacteria > Alphaproteobacteria > Gluconacetobacter)
The steps and any description are KEGG's general ones. This genome's genes are matched to them by orthology.
Class: Cellular Processes > Cell motility

## Genes
fliE (GDI1657): putative flagellar hook-basal body complex protein fliE [K02408]
fliF (GDI1676): putative flagellar M-ring protein [K02409]
fliG (GDI1677): putative flagellar motor switch protein fliG [K02410]
fliI (GDI1668): Flagellum-specific ATP synthase [K02412; EC 7.4.2.8]
GDI1669: conserved hypothetical protein [K02413]
GDI1703: putative flagellar fliL protein [K02415]
GDI1702: putative flagellar motor switch protein fliM [K02416]
fliN (GDI1679): putative flagellar motor switch protein fliN [K02417]
GDI1680: hypothetical protein [K02418]
fliP (GDI1681): putative flagellar biosynthetic protein fliP [K02419]
fliQ (GDI1658): putative flagellar biosynthetic protein fliQ [K02420]
fliR (GDI1659): putative flagellar biosynthetic protein fliR [K02421]
flhA (GDI1645): putative flagellar biosynthesis protein flhA [K02400]
flhB (GDI1660): putative flagellar biosynthetic protein flhB [K02401]
flgA (GDI1693): putative flagellar protein flgA precursor [K02386]
flgB (GDI1654): putative flagellar basal-body rod protein flgB [K02387]
flgC (GDI1655): putative flagellar basal-body rod protein flgC [K02388]
flgD (GDI1674): putative basal-body rod modification protein flgD [K02389]
flgE (GDI1661): putative flagellar hook protein flgE [K02390]
flgF (GDI1695): putative flagellar basal-body rod protein flgF [K02391]
flgG (GDI1694): putative flagellar basal-body rod protein flgG [K02392]
flgH (GDI1692): putative flagellar L-ring protein precursor [K02393]
flgI (GDI1649): putative flagellar P-ring protein precursor (Basal body P-ring protein) [K02394]
cheL (GDI1650): putative chemotactic signal-response protein cheL [K02395]
GDI1696: putative flagellar hook-associated protein [K02396]
GDI1697: putative flagellar hook-associated protein [K02397]
flaC (GDI1656): putative flagellin C [K02406]
motA (GDI1672): putative chemotaxis protein motA (Motility protein A) [K02556]
motB (GDI1671): putative chemotaxis protein motB (Motility protein B) [K02557]
rpoD (GDI3335): RNA polymerase sigma factor rpoD (Sigma-A) [K03086]
rpoN (GDI0424): RNA polymerase sigma-54 factor 1 [K03092]
rpoN (GDI2119): putative RNA polymerase sigma-54 factor 1 [K03092]
